A KEGG organism pathway
Organism: Radiobacillus deserti (Prokaryotes > Bacteria > Bacilli > Radiobacillus)
The steps and any description are KEGG's general ones. This genome's genes are matched to them by orthology.

## Reactions
  7-Methyl-3-oxo-6-octenoyl-CoA => 5-Methylhex-4-enoyl-CoA. 7-Methyl-3-oxo-6-octenoyl-CoA + CoA <=> 5-Methylhex-4-enoyl-CoA + Acetyl-CoA (R08091, EC 2.3.1.16). Catalysed by acetyl-CoA acyltransferase: FN924_18000.
  3-Hydroxy-5-methylhex-4-enoyl-CoA => 5-Methyl-3-oxo-4-hexenoyl-CoA. 3-Hydroxy-5-methylhex-4-enoyl-CoA + NAD+ <=> 5-Methyl-3-oxo-4-hexenoyl-CoA + NADH + H+ (R08094, EC 1.1.1.35). Catalysed by 3-hydroxyacyl-CoA dehydrogenase: FN924_18040.
  5-Methyl-3-oxo-4-hexenoyl-CoA => 3-Methylcrotonyl-CoA. 5-Methyl-3-oxo-4-hexenoyl-CoA + CoA <=> 3-Methylcrotonyl-CoA + Acetyl-CoA (R08095, EC 2.3.1.16). Catalysed by acetyl-CoA acyltransferase: FN924_18000.

The pathway described above: Pinene, camphor and geraniol degradation - Radiobacillus deserti
KEGG pathway aqt00907
Class: Metabolism > Metabolism of terpenoids and polyketides
